Protoporphyrin-IX biosynthesis in Thermodesulfobacterium commune DSM 2178

Class: Porphyrin-containing compound metabolism. Proteins placed by automatic annotation (unreviewed entries).

Sub-pathway: 5-aminolevulinate from L-glutamyl-tRNA(Glu)
Step 1 of 2: glutamyl-tRNA reductase (EC 1.2.1.70). Genes: hemA (HL41_06555, A0A075X090)
  (S)-4-amino-5-oxopentanoate + tRNA(Glu) + NADP(+) = L-glutamyl-tRNA(Glu) + NADPH + H(+) [RHEA:12344]
Step 2 of 2: glutamate-1-semialdehyde 2,1-aminomutase (EC 5.4.3.8). Genes: hemL (HL41_00480, A0A075WR53)
  (S)-4-amino-5-oxopentanoate = 5-aminolevulinate [RHEA:14265]

Sub-pathway: coproporphyrinogen-III from 5-aminolevulinate
Step 1 of 4: porphobilinogen synthase (EC 4.2.1.24). Genes: HL41_02340 (A0A075WTK6)
  2 5-aminolevulinate = porphobilinogen + 2 H2O + H(+) [RHEA:24064]
